Organism: Marinomonas polaris DSM 16579. Proteins placed by automatic annotation (unreviewed entries).

Sub-pathway: 7,8-diaminononanoate from 8-amino-7-oxononanoate (SAM route)
Step 1 of 1: adenosylmethionine--8-amino-7-oxononanoate transaminase (EC 2.6.1.62). Genes: bioA (SAMN02745753_03818, A0A1M5JFC9)
  (8S)-8-amino-7-oxononanoate + S-adenosyl-L-methionine = S-adenosyl-4-methylsulfanyl-2-oxobutanoate + (7R,8S)-7,8-diammoniononanoate [RHEA:16861]

Sub-pathway: biotin from 7,8-diaminononanoate
Step 1 of 2: dethiobiotin synthase (EC 6.3.3.3). Genes: bioD (SAMN02745753_03824, A0A1M5JGB2)
  (7R,8S)-7,8-diammoniononanoate + CO2 + ATP = (4R,5S)-dethiobiotin + ADP + phosphate + 3 H(+) [RHEA:15805]
Step 2 of 2: biotin synthase (EC 2.8.1.6). Genes: bioB (SAMN02745753_03820, A0A1M5JFX4)
  (4R,5S)-dethiobiotin + (sulfur carrier)-SH + 2 reduced [2Fe-2S]-[ferredoxin] + 2 S-adenosyl-L-methionine = (sulfur carrier)-H + biotin + 2 5'-deoxyadenosine + 2 L-methionine + 2 oxidized [2Fe-2S]-[ferredoxin] [RHEA:22060]

Not placed at a step:
Member: malonyl-[acyl-carrier protein] O-methyltransferase (EC 2.1.1.197). Genes: bioC (SAMN02745753_03823, A0A1M5JHA2)
  malonyl-[ACP] + S-adenosyl-L-methionine = malonyl-[ACP] methyl ester + S-adenosyl-L-homocysteine [RHEA:17105]
Member: 8-amino-7-oxononanoate synthase (EC 2.3.1.47). Genes: bioF (SAMN02745753_03821, A0A1M5JFL0)
  6-carboxyhexanoyl-[ACP] + L-alanine + H(+) = (8S)-8-amino-7-oxononanoate + holo-[ACP] + CO2 [RHEA:42288]

Pathway: biotin biosynthesis (cofactor biosynthesis) in Marinomonas polaris DSM 16579.
